Phytohormone action > abscisic acid > biosynthesis > abscisic aldehyde oxidase
Cenchrus purpureus, MapMan bin assignment (PLAZA 5.0)

Identifier: 11.1.1.7
Parent bin: Phytohormone action > abscisic acid > biosynthesis

Genes assigned to this bin (21):
- GWHGAORA009000
- GWHGAORA009002
- GWHGAORA010158
- GWHGAORA019897
- GWHGAORA019899
- GWHGAORA019900
- GWHGAORA019952
- GWHGAORA019953
- GWHGAORA019954
- GWHGAORA019956
- GWHGAORA028053
- GWHGAORA046763
- GWHGAORA047292
- GWHGAORA047294
- GWHGAORA047295
- GWHGAORA050637
- GWHGAORA050638
- GWHGAORA050640
- GWHGAORA050641
- GWHGAORA050649
- GWHGAORA050652
